# MDP0000143749 targets

Organism: Malus domestica
Source: PlantRegMap
Method: promoter scan with the factor's binding motif, no further support

Genes with the motif in their promoter (608):
MDP0000335839, MDP0000768644, MDP0000415189, MDP0000893827, MDP0000204343, MDP0000491503, MDP0000258646, MDP0000145912, MDP0000351892, MDP0000259867, MDP0000332155, MDP0000292778, MDP0000312752, MDP0000257425, MDP0000313254, MDP0000201677, MDP0000155018, MDP0000262749, MDP0000348040, MDP0000359101, MDP0000317633, MDP0000164958, MDP0000321700, MDP0000735421, MDP0000821609,
MDP0000868962, MDP0000672454, MDP0000459794, MDP0000947031, MDP0000207716, MDP0000315997, MDP0000225341, MDP0000822750, MDP0000267128, MDP0000233004, MDP0000140826, MDP0000313504, MDP0000138833, MDP0000862492, MDP0000950691, MDP0000817038, MDP0000145996, MDP0000557234, MDP0000642811, MDP0000225475, MDP0000851852, MDP0000210023, MDP0000217947, MDP0000651961, MDP0000273180,
MDP0000305711, MDP0000511650, MDP0000221844, MDP0000248399, MDP0000224607, MDP0000240422, MDP0000278697, MDP0000157067, MDP0000940296, MDP0000292980, MDP0000194211, MDP0000320778, MDP0000176019, MDP0000210048, MDP0000142679, MDP0000588409, MDP0000746905, MDP0000292965, MDP0000921751, MDP0000598064, MDP0000146397, MDP0000122337, MDP0000299245, MDP0000227205, MDP0000587160,
MDP0000899738, MDP0000184031, MDP0000166914, MDP0000249098, MDP0000166125, MDP0000870722, MDP0000146581, MDP0000238062, MDP0000174854, MDP0000943804, MDP0000178516, MDP0000232195, MDP0000731123, MDP0000220128, MDP0000235213, MDP0000463739, MDP0000260819, MDP0000319971, MDP0000154578, MDP0000139795, MDP0000148828, MDP0000859983, MDP0000238209, MDP0000261721, MDP0000285661,
MDP0000194606, MDP0000928193, MDP0000150085, MDP0000541235, MDP0000238884, MDP0000268039, MDP0000298555, MDP0000491428, MDP0000685087, MDP0000208806, MDP0000294505, MDP0000350902, MDP0000519305, MDP0000266398, MDP0000808066, MDP0000259586, MDP0000353975, MDP0000315021, MDP0000139035, MDP0000208510, MDP0000296941, MDP0000799619, MDP0000312014, MDP0000169388, MDP0000294108,
MDP0000222564, MDP0000303819, MDP0000262625, MDP0000195193, MDP0000212359, MDP0000751256, MDP0000272650, MDP0000887846, MDP0000164736, MDP0000180683, MDP0000453571, MDP0000201215, MDP0000333935, MDP0000208977, MDP0000444614, MDP0000134250, MDP0000216607, MDP0000408016, MDP0000692464, MDP0000228280, MDP0000155009, MDP0000278439, MDP0000226096, MDP0000579201, MDP0000376704,
MDP0000868028, MDP0000268406, MDP0000296971, MDP0000176476, MDP0000262721, MDP0000263444, MDP0000140839, MDP0000426862, MDP0000146588, MDP0000891422, MDP0000494080, MDP0000130738, MDP0000160107, MDP0000153987, MDP0000941885, MDP0000291502, MDP0000201472, MDP0000175004, MDP0000918095, MDP0000084546, MDP0000289236, MDP0000144930, MDP0000313327, MDP0000276207, MDP0000153855,
MDP0000463307, MDP0000593593, MDP0000134420, MDP0000344243, MDP0000600123, MDP0000193544, MDP0000122990, MDP0000254052, MDP0000233239, MDP0000167597, MDP0000499738, MDP0000127777, MDP0000266029, MDP0000164828, MDP0000385305, MDP0000181670, MDP0000344825, MDP0000927351, MDP0000122964, MDP0000710527, MDP0000373295, MDP0000264773, MDP0000280994, MDP0000254312, MDP0000215328,
MDP0000134105, MDP0000256979, MDP0000174411, MDP0000499527, MDP0000515800, MDP0000238927, MDP0000828243, MDP0000194354, MDP0000236298, MDP0000369845, MDP0000325868, MDP0000317901, MDP0000432904, MDP0000119818, MDP0000670960, MDP0000780740, MDP0000315579, MDP0000134352, MDP0000311115, MDP0000349609, MDP0000207761, MDP0000362177, MDP0000308086, MDP0000942514, MDP0000282687,
MDP0000244480, MDP0000255141, MDP0000281101, MDP0000250948, MDP0000136373, MDP0000774664, MDP0000614197, MDP0000286125, MDP0000121764, MDP0000207219, MDP0000134760, MDP0000182592, MDP0000267350, MDP0000208635, MDP0000494995, MDP0000163728, MDP0000281524, MDP0000340236, MDP0000333980, MDP0000320533, MDP0000626146, MDP0000893506, MDP0000257180, MDP0000692823, MDP0000244658,
MDP0000262555, MDP0000318255, MDP0000303483, MDP0000806945, MDP0000315100, MDP0000598628, MDP0000205626, MDP0000306144, MDP0000150498, MDP0000252962, MDP0000613961, MDP0000321078, MDP0000214408, MDP0000232001, MDP0000164557, MDP0000149490, MDP0000271190, MDP0000120008, MDP0000320360, MDP0000317063, MDP0000217617, MDP0000459804, MDP0000555107, MDP0000128277, MDP0000194053,
MDP0000699864, MDP0000159004, MDP0000311885, MDP0000309940, MDP0000252050, MDP0000214139, MDP0000303408, MDP0000313664, MDP0000162476, MDP0000299313, MDP0000312565, MDP0000506415, MDP0000141811, MDP0000264371, MDP0000187590, MDP0000237113, MDP0000312049, MDP0000187334, MDP0000234766, MDP0000191315, MDP0000743595, MDP0000553774, MDP0000318624, MDP0000308301, MDP0000716794,
MDP0000163851, MDP0000729468, MDP0000286363, MDP0000313133, MDP0000543544, MDP0000190277, MDP0000291883, MDP0000279127, MDP0000759060, MDP0000421977, MDP0000273973, MDP0000184689, MDP0000257307, MDP0000525977, MDP0000310561, MDP0000248442, MDP0000165104, MDP0000198037, MDP0000675460, MDP0000223771, MDP0000360939, MDP0000881647, MDP0000149124, MDP0000587794, MDP0000132571,
MDP0000228595, MDP0000303449, MDP0000328560, MDP0000301908, MDP0000173837, MDP0000199436, MDP0000050082, MDP0000291815, MDP0000256389, MDP0000140895, MDP0000543092, MDP0000121185, MDP0000124464, MDP0000122904, MDP0000310871, MDP0000888311, MDP0000374557, MDP0000275894, MDP0000177256, MDP0000286350, MDP0000004558, MDP0000124910, MDP0000124884, MDP0000219482, MDP0000303666,
MDP0000396445, MDP0000141326, MDP0000315378, MDP0000258088, MDP0000702277, MDP0000265047, MDP0000165433, MDP0000240744, MDP0000733017, MDP0000143586, MDP0000203531, MDP0000292077, MDP0000213697, MDP0000559225, MDP0000764121, MDP0000622728, MDP0000546392, MDP0000241336, MDP0000122558, MDP0000273188, MDP0000306712, MDP0000186012, MDP0000200366, MDP0000342186, MDP0000173636,
MDP0000398470, MDP0000239285, MDP0000338528, MDP0000228573, MDP0000243205, MDP0000758050, MDP0000225497, MDP0000378990, MDP0000313480, MDP0000486277, MDP0000249074, MDP0000318530, MDP0000949494, MDP0000207322, MDP0000137383, MDP0000298218, MDP0000354440, MDP0000321147, MDP0000143570, MDP0000289920, MDP0000373134, MDP0000129445, MDP0000317611, MDP0000582079, MDP0000291866,
MDP0000284537, MDP0000167016, MDP0000276506, MDP0000430832, MDP0000480014, MDP0000406918, MDP0000247576, MDP0000175925, MDP0000155204, MDP0000247131, MDP0000311820, MDP0000213910, MDP0000268391, MDP0000223219, MDP0000794476, MDP0000647479, MDP0000692598, MDP0000695510, MDP0000408297, MDP0000349620, MDP0000312108, MDP0000550992, MDP0000200518, MDP0000160965, MDP0000803575,
MDP0000531930, MDP0000392177, MDP0000587047, MDP0000216167, MDP0000934762, MDP0000252088, MDP0000144597, MDP0000918737, MDP0000831505, MDP0000283556, MDP0000326334, MDP0000241023, MDP0000320719, MDP0000282278, MDP0000333185, MDP0000933541, MDP0000477125, MDP0000210557, MDP0000265332, MDP0000404168, MDP0000314565, MDP0000253127, MDP0000307996, MDP0000338940, MDP0000492739,
MDP0000130769, MDP0000237384, MDP0000157209, MDP0000134919, MDP0000135120, MDP0000176426, MDP0000242151, MDP0000156232, MDP0000142692, MDP0000273951, MDP0000142835, MDP0000313602, MDP0000124454, MDP0000246036, MDP0000791617, MDP0000123956, MDP0000248682, MDP0000149843, MDP0000304842, MDP0000247502, MDP0000299000, MDP0000296057, MDP0000450075, MDP0000813713, MDP0000929144,
MDP0000285110, MDP0000847111, MDP0000204470, MDP0000261248, MDP0000201632, MDP0000326344, MDP0000532243, MDP0000021756, MDP0000355622, MDP0000239998, MDP0000892057, MDP0000181566, MDP0000320123, MDP0000145847, MDP0000617024, MDP0000313705, MDP0000159492, MDP0000932456, MDP0000365472, MDP0000222362, MDP0000318824, MDP0000235683, MDP0000157163, MDP0000172678, MDP0000202042,
MDP0000149274, MDP0000306139, MDP0000850723, MDP0000316855, MDP0000281940, MDP0000316919, MDP0000579319, MDP0000213014, MDP0000265719, MDP0000563776, MDP0000279213, MDP0000238703, MDP0000163989, MDP0000141294, MDP0000283097, MDP0000276120, MDP0000278157, MDP0000926304, MDP0000276006, MDP0000732626, MDP0000191281, MDP0000590954, MDP0000265846, MDP0000145046, MDP0000129565,
MDP0000487437, MDP0000167175, MDP0000219413, MDP0000286169, MDP0000401034, MDP0000120718, MDP0000164868, MDP0000602139, MDP0000179839, MDP0000140004, MDP0000261591, MDP0000930948, MDP0000124883, MDP0000218344, MDP0000172651, MDP0000158374, MDP0000895175, MDP0000609991, MDP0000285336, MDP0000916573, MDP0000225878, MDP0000270106, MDP0000218464, MDP0000488258, MDP0000354199,
MDP0000269445, MDP0000840293, MDP0000268175, MDP0000297521, MDP0000279220, MDP0000453383, MDP0000912917, MDP0000665406, MDP0000238731, MDP0000284899, MDP0000299658, MDP0000176789, MDP0000143678, MDP0000722052, MDP0000933146, MDP0000230832, MDP0000798440, MDP0000263022, MDP0000163979, MDP0000279924, MDP0000243071, MDP0000257242, MDP0000649866, MDP0000229742, MDP0000215811,
MDP0000903623, MDP0000177272, MDP0000267899, MDP0000550058, MDP0000159423, MDP0000185299, MDP0000359003, MDP0000500248, MDP0000357126, MDP0000887913, MDP0000184312, MDP0000310251, MDP0000173446, MDP0000489408, MDP0000459378, MDP0000425502, MDP0000636345, MDP0000161705, MDP0000310368, MDP0000346522, MDP0000812416, MDP0000127976, MDP0000134418, MDP0000297753, MDP0000157932,
MDP0000398884, MDP0000213694, MDP0000930669, MDP0000173641, MDP0000545213, MDP0000682213, MDP0000231797, MDP0000308201
